D-ribose degradation in Aliishimia ponticola

Class: Carbohydrate metabolism. Proteins placed by automatic annotation (unreviewed entries).

Sub-pathway: D-ribose 5-phosphate from beta-D-ribopyranose
Step 2 of 2: ribokinase (EC 2.7.1.15). Genes: rbsK (E4Z66_00100, A0A4S4NET5)
  D-ribose + ATP = D-ribose 5-phosphate + ADP + H(+) [RHEA:13697]
